Trehalose biosynthesis in Arabis nemorensis

Class: Glycan biosynthesis. Proteins placed by automatic annotation (unreviewed entries).

Member: trehalose-phosphatase (EC 3.1.3.12). Genes: ANE_LOCUS2603 (A0A565ARY2), ANE_LOCUS6141 (A0A565B211), ANE_LOCUS20220 (A0A565C7Z2), ANE_LOCUS22492 (A0A565CEC9), ANE_LOCUS22496 (A0A565CEP7), ANE_LOCUS24356 (A0A565CK03), ANE_LOCUS26085 (A0A565CPZ3), ANE_LOCUS28216 (A0A565CW37), ANE_LOCUS28534 (A0A565CWG3)
  alpha,alpha-trehalose 6-phosphate + H2O = alpha,alpha-trehalose + phosphate [RHEA:23420]
